Organism: Cryptococcus wingfieldii CBS 7118. Proteins placed by automatic annotation (unreviewed entries).

Member: thymidylate synthase (EC 2.1.1.45). Genes: L198_00414 (A0A1E3K6I9)
  dUMP + (6R)-5,10-methylene-5,6,7,8-tetrahydrofolate = 7,8-dihydrofolate + dTMP [RHEA:12104]

Pathway: dTTP biosynthesis (pyrimidine metabolism) in Cryptococcus wingfieldii CBS 7118.
